Pathway: Nitrogen metabolism - Corvus brachyrhynchos (American crow)
KEGG pathway cbrc00910
Organism: Corvus brachyrhynchos (American crow) (Eukaryotes > Animals > Birds > Passeriformes)
Genes are placed on KEGG's reference pathway by orthology. The organism may not use every step.
Class: Metabolism > Energy metabolism

The biological process of the nitrogen cycle is a complex interplay among different microorganisms catalyzing different reactions, where nitrogen is found in various oxidation states ranging from +5 in nitrate to -3 in ammonia. The core nitrogen cycle involves four reduction pathways and two oxidation pathways. Nitrogen fixation is the process of reducing atmospheric molecular nitrogen to ammonia, a biologically useful reduced form incorporated into amino acids and other vital compounds. The ability of fixing atmospheric nitrogen by the nitrogenase enzyme complex is present in restricted prokaryotes (diazotrophs). The other reduction pathways are assimilatory nitrate reduction and dissimilatory nitrate reduction both for conversion to ammonia, and denitrification. Denitrification is a respiration in which nitrate or nitrite is reduced as a terminal electron acceptor under low oxygen or anoxic conditions, producing gaseous nitrogen compounds (N2, NO and N2O) to the atmosphere. The two oxidation pathways are nitrification and anaerobic ammonium oxidation (anammox). Nitrification is the oxidation of ammonia (NH3) with oxygen into nitrite followed by the oxidation of nitrite into nitrate. The first step is performed by ammonia-oxidizing microorganisms (e.g., Nitrosomonas and Nitrosococcus) and the second step by nitrite-oxidizing microorganisms (e.g., Nitrobacter). Anammox is a biochemical process of oxidizing ammonium (NH4+) into dinitrogen gas (N2) using nitrite as an electron acceptor. It occurs in the anammoxosome, a membrane bound compartment inside the cytoplasm, of anammox bacteria (e.g., Planctomycetes).

Reactions:
Ammonia => Carbamoyl phosphate. 2 ATP + Ammonia + CO2 + H2O <=> 2 ADP + Orthophosphate + Carbamoyl phosphate (R00149, EC 6.3.4.16). Catalysed by carbamoyl-phosphate synthase (ammonia): CPS1 (103624329).
Ammonia => L-Glutamine. ATP + L-Glutamate + Ammonia <=> ADP + Orthophosphate + L-Glutamine (R00253, EC 6.3.1.2). Catalysed by glutamine synthetase: GLUL (103612510), 103619753.
L-Glutamate <=> Ammonia. L-Glutamate + NAD+ + H2O <=> 2-Oxoglutarate + Ammonia + NADH + H+ (R00243, EC 1.4.1.3). Catalysed by glutamate dehydrogenase (NAD(P)+): GLUD1 (103623732).
L-Glutamate <=> Ammonia. L-Glutamate + NADP+ + H2O <=> 2-Oxoglutarate + Ammonia + NADPH + H+ (R00248, EC 1.4.1.3). Catalysed by glutamate dehydrogenase (NAD(P)+): GLUD1.
CO2 => HCO3-. HCO3- + H+ <=> CO2 + H2O (R10092, EC 4.2.1.1). Catalysed by carbonic anhydrase: CA9 (103611773), 103613433, 103613434, 103613452, 103616110, CA7 (103617221), CA12 (103618365), CA5A (103620556), CA6 (103622287), CA8 (103625540); carbonic anhydrase 2: CA2 (103613436); carbonic anhydrase 4: CA4 (103613388).

Compounds on the reference map, across all species:
Oxygen; CO2; Ammonia; L-Glutamate; Formate; L-Glutamine; Nitrite; Carbamoyl phosphate; Hydroxylamine; Nitrate; HCO3-; Formamide; Nitric oxide; Nitrogen; Nitrile; Nitrous oxide; Cyanate; Carbamate; Hydrazine; Nitroalkane

Related pathways:
Arginine biosynthesis; Alanine, aspartate and glutamate metabolism; Glyoxylate and dicarboxylate metabolism
